Organism: Paracoccus onubensis. Proteins placed by automatic annotation (unreviewed entries).

Member: molybdopterin synthase (EC 2.8.1.12). Genes: D3P04_17065 (A0A418SQD3)
  2 [molybdopterin-synthase sulfur-carrier protein]-C-terminal-Gly-aminoethanethioate + cyclic pyranopterin phosphate + H2O = molybdopterin + 2 [molybdopterin-synthase sulfur-carrier protein]-C-terminal Gly-Gly + 2 H(+) [RHEA:26333]
Member: molybdopterin molybdotransferase (EC 2.10.1.1). Genes: D3P04_17605 (A0A418SPL5)
  adenylyl-molybdopterin + molybdate = Mo-molybdopterin + AMP + H(+) [RHEA:35047]
Member: GTP 3',8-cyclase (EC 4.1.99.22). Genes: moaA (D3P04_17950, A0A418SPQ9)
  GTP + AH2 + S-adenosyl-L-methionine = (8S)-3',8-cyclo-7,8-dihydroguanosine 5'-triphosphate + 5'-deoxyadenosine + L-methionine + A + H(+) [RHEA:49576]
Member: cyclic pyranopterin monophosphate synthase (EC 4.6.1.17). Genes: moaC (D3P04_17600, A0A418SPH3)
  (8S)-3',8-cyclo-7,8-dihydroguanosine 5'-triphosphate = cyclic pyranopterin phosphate + diphosphate [RHEA:49580]

Pathway: molybdopterin biosynthesis (cofactor biosynthesis) in Paracoccus onubensis.
